stachyose biosynthesis

Organism: Cucumis melo
Source: MuskmelonCyc enzyme list, placed on PMN pathways by enzyme name (computationally predicted pathway/genome database)

Identifier: PWY-5337
Synonyms: raffinose biosynthesis
Pathway class: Oligosaccharide Biosynthesis
Evidence in the reference record: experimental
References: PMID 10334866, 11115877, 11846875, 15474032

Summary (from the reference record of this pathway):
General Information: Stachyose and raffinose are two members of the so-called 'raffinose series' of sucrosyl oligosaccharides (also known as raffinose family oligosaccharides, RFOs). Sucrosyl oligosaccharides represent a large portion of primary oligosaccharides in plants (defined as oligosaccharides synthesized by the action of a glycosyl transferase that mediates the transfer of a glycopyranosyl residue to either the glucopyranosyl or fructofuranosyl moiety of sucrose. They are differentiated from secondary oligosaccharides which are generated by the hydrolysis of higher oligosaccharides, polysaccharides or heterosides. For review, see ). Members of the raffinose series occur at least in traces in each plant family; it is one of the most widespread sucrosyl oligosaccharide series in flowering plants and might even be ubiquitous (see for review). This series comprises raffinose, stachyose, verbascose,ajugose (see also ajugose biosynthesis I (galactinol-dependent)) as well as several other compounds with a higher degree of polymerization (DP; the highest is a nonasaccharide; none of these higher-DP oligosaccharides in the series have not yet been named). The sugars of this series consist of α1,6-linked chains of D-galactose attached to the 6-glucosyl position of sucrose. They are synthesized in leaves, roots and tubers. Raffinose is usually found in all parts of the plants including seeds, unless another sucrosyl oligosaccharide series prevails. Stachyose is often the main oligosaccharide in storage organs although variations occur between species. Functionally, these soluble carbohydrates are used for carbon transport and storage by the plant, although they have also been reported as possibly acting as protective agents during maturation of drying seeds and during cold stress [PMID 12223781, 11115899]. Sugars of this series have long been considered as undesirable non-digestible factors that promote flatulence. Recently, however, it has been suggested that they might have beneficial effects on the gut microflora. Moreover, they have been suggested for non-food applications (organ preservation) [PMID 11308150]. Enzymes of the pathway: The first step of the biosynthesis starts with the formation of the unusual galactosyl donor galactinol. The enzyme allowing the formation of this compound is galactinol synthase, which catalyzes the transfer of a galactosyl residue from UDP-galactose onto myo-inositol [UDP-galactose:myo-inositol (1-α-D) galactosyltransferase]. Several enzymes with this activity have been characterized and purified. The only known function of galactinol is in the biosynthesis of RFOs; it has therefore been postulated that galactinol synthase might be the committed and regulatory step for the synthesis of these compounds. The following step consists in the transfer of galactosyl units from galactinol to sucrose to form raffinose, the first RFO of the series. The enzyme catalyzing this reaction is known as raffinose synthase (galactinol:sucrose 6-galactosyltransferase). Stachyose is formed by the additional incorporation of a galactosyl unit to raffinose by a stachyose synthase (galactinol:raffinose 6-galactosyltransferase).

Reactions in order:
1. UDP-α-D-galactose + myo-inositol => H+ + galactinol + UDP (EC 2.4.1.123; 2.4.1.123-RXN)
   no enzyme is linked to this step in the database
2. galactinol + sucrose => myo-inositol + raffinose (EC 2.4.1.82; 2.4.1.82-RXN)
   enzyme: raffinose synthase, encoded by MELO3C010314.2, MELO3C026247.2, MELO3C009979.2, MELO3C002287.2
3. galactinol + raffinose => myo-inositol + stachyose (EC 2.4.1.67; 2.4.1.67-RXN)
   no enzyme is linked to this step in the database

Genes (4): MELO3C010314.2, MELO3C026247.2, MELO3C009979.2, MELO3C002287.2
